# Glucosinolate biosynthesis - Trifolium pratense (red clover)
KEGG pathway tpra00966
Organism: Trifolium pratense (red clover) (Eukaryotes > Plants > Eudicots > Pea family)
Derived from the reference map by orthology, which does not show that the pathway is active here.
Class: Metabolism > Biosynthesis of other secondary metabolites

Glucosinolates are biologically active secondary metabolites found in Brassicaceae (mustard family) and related families.These compounds are genetically variable within plant species and used as natural pesticides, such as against insect herbivores. All glucosinolates share a common structure consisting of a beta-thioglucose moiety, a sulfonated oxime moiety, and a variable aglycone side chain derived from an alpha-amino acid. Genes encoding glucosinolate biosynthetic enzymes have been identified in Arabidopsis thaliana by genetic polymorphisms and loss-of-function mutations. This map shows examples of side chain elongation in methionine-derived glucosinolates and the core pathway for biosynthesis of glucosinolates from amino acids.

## Reactions
L-Leucine <=> 4-Methyl-2-oxopentanoate. L-Leucine + 2-Oxoglutarate <=> 4-Methyl-2-oxopentanoate + L-Glutamate (R01090, EC 2.6.1.42). Catalysed by branched-chain amino acid aminotransferase: 123894257, 123908051, 123918101, 123918106.
L-Valine <=> 3-Methyl-2-oxobutanoic acid. L-Valine + 2-Oxoglutarate <=> 3-Methyl-2-oxobutanoic acid + L-Glutamate (R01214, EC 2.6.1.42). Catalysed by branched-chain amino acid aminotransferase: 123894257, 123908051, 123918101, 123918106.
L-Isoleucine <=> (S)-3-Methyl-2-oxopentanoic acid. L-Isoleucine + 2-Oxoglutarate <=> (S)-3-Methyl-2-oxopentanoic acid + L-Glutamate (R02199, EC 2.6.1.42). Catalysed by branched-chain amino acid aminotransferase: 123894257, 123908051, 123918101, 123918106.
Indolylmethylthiohydroximate => Indolylmethyl-desulfoglucosinolate. Indolylmethylthiohydroximate + UDP-glucose <=> Indolylmethyl-desulfoglucosinolate + UDP (R08164, EC 2.4.1.195). Catalysed by N-hydroxythioamide S-beta-glucosyltransferase: 123906785.
2-(2'-Methylthio)ethylmalic acid <=> 3-(2'-Methylthio)ethylmalic acid (R08620, EC 4.2.1.170). Catalysed by 3-isopropylmalate/(R)-2-methylmalate dehydratase large subunit: 123902189, 123902494.
2-Oxo-5-methylthiopentanoic acid <=> Homomethionine. 2-Oxo-5-methylthiopentanoic acid + L-Amino acid <=> Homomethionine + 2-Oxo acid (R08622, EC 2.6.1.-). Catalysed by branched-chain amino acid aminotransferase: 123894257, 123908051, 123918101, 123918106.
4-Methylthiobutylthiohydroximate => 3-Methylthiopropyl-desulfoglucosinolate. 4-Methylthiobutylthiohydroximate + UDP-glucose <=> 3-Methylthiopropyl-desulfoglucosinolate + UDP (R08668, EC 2.4.1.195). Catalysed by N-hydroxythioamide S-beta-glucosyltransferase: 123906785.
2-(3'-Methylthio)propylmalic acid <=> 3-(3'-Methylthio)propylmalic acid (R08624, EC 4.2.1.170). Catalysed by 3-isopropylmalate/(R)-2-methylmalate dehydratase large subunit: 123902189, 123902494.
2-Oxo-6-methylthiohexanoic acid <=> Dihomomethionine. 2-Oxo-6-methylthiohexanoic acid + L-Amino acid <=> Dihomomethionine + 2-Oxo acid (R08626, EC 2.6.1.-). Catalysed by branched-chain amino acid aminotransferase: 123894257, 123908051, 123918101, 123918106.
2-(4'-Methylthio)butylmalic acid <=> 3-(4'-Methylthio)butylmalic acid (R08628, EC 4.2.1.170). Catalysed by 3-isopropylmalate/(R)-2-methylmalate dehydratase large subunit: 123902189, 123902494.
2-(5'-Methylthio)pentylmalic acid <=> 3-(5'-Methylthio)pentylmalic acid (R08634, EC 4.2.1.170). Catalysed by 3-isopropylmalate/(R)-2-methylmalate dehydratase large subunit: 123902189, 123902494.
2-(6'-Methylthio)hexylmalic acid <=> 3-(6'-Methylthio)hexylmalic acid (R08641, EC 4.2.1.170). Catalysed by 3-isopropylmalate/(R)-2-methylmalate dehydratase large subunit: 123902189, 123902494.
2-(7'-Methylthio)heptylmalic acid <=> 3-(7'-Methylthio)heptylmalic acid (R08645, EC 4.2.1.170). Catalysed by 3-isopropylmalate/(R)-2-methylmalate dehydratase large subunit: 123902189, 123902494.
Phenylacetothiohydroximate => Benzyl-desulfoglucosinolate. UDP-glucose + Phenylacetothiohydroximate <=> UDP + Desulfoglucotropeolin (R03213, EC 2.4.1.195). Catalysed by N-hydroxythioamide S-beta-glucosyltransferase: 123906785.
Links S-Glutathione-thiohydroximate and S-Cysteinylglycine-thiohydroximate. S-Glutathione-thiohydroximate + H2O <=> S-Cysteinylglycine-thiohydroximate + L-Glutamate (R13769, EC 3.4.19.16). Catalysed by glucosinolate gamma-glutamyl hydrolase: 123910556, 123911308, 123912780, 123922353.
